A KEGG organism pathway
Organism: Bubalus bubalis (water buffalo) (Eukaryotes > Animals > Mammals > Artiodactyla)
The steps and any description are KEGG's general ones. This genome's genes are matched to them by orthology.

[Interactions and regulation (reference wiring, genes placed by orthology)]
- WNT1 group (WNT1, WNT2, WNT2B, WNT3A, WNT3, WNT4, WNT5A, WNT5B, WNT6, WNT7A, WNT7B, WNT8A, WNT8B, WNT9A, WNT9B, WNT10B, WNT10A, WNT11, WNT16) activates FZD7 group (FZD7, FZD1, FZD2, FZD3, FZD4, FZD5, FZD8, FZD6, FZD10, FZD9).
- FZD7 group activates DVL1/DVL3/DVL2.
- DVL1/DVL3/DVL2 inhibits GSK3B.
- The complex of GSK3B + AXIN1/AXIN2 + APC/APC2 inhibits CTNNB1.
- The complex of PARD6B/PARD6A/PARD6G + PRKCI/PRKCZ + CDC42 + PARD3 binds the complex of MAGI1 + PTEN.
- UBE3A inhibits the complex of CRB3/102413518 [CRB3] + PATJ + PALS1, the complex of MAGI1 + PTEN and the complex of SCRIB + DLG1/DLG2/DLG3 + LLGL2/LLGL1.
- TLR3 activates TICAM1.
- TICAM1 activates TRAF3.
- TRAF3 activates the complex of IKBKE + TBK1.
- The complex of IKBKE + TBK1 activates IRF3.
- IRF3 induces expression of 102402056 [IFNB] group (102402056 [IFNB], 102402367 [IFNB], 102402697 [IFNB], 102408434 [IFNB], 112583883 [IFNB], 112583884 [IFNB], 112583885 [IFNB], 112583886 [IFNB], 123332785 [IFNB], 123465588 [IFNB], 123465589 [IFNB]).
- UBE3A activates CTNNB1.
- CTNNB1 binds TERT.
- TERT binds TCF7/TCF7L1/TCF7L2.
- EP300/CREBBP activates TP53.
- TADA3 activates TP53.
- VWF group (VWF, THBS1, THBS3, THBS4, COMP, THBS2, FN1, COL1A1, COL1A2, COL2A1, COL4A4, COL4A5, COL4A2, COL4A1, COL4A6, COL4A3, COL6A1, COL6A3, COL6A5, COL6A2, COL9A1, COL9A2, COL9A3, LAMA1, LAMA2, LAMA3, LAMA5, LAMA4, LAMB1, LAMB3, LAMB4, LAMC1, LAMC2, LAMC3, CHAD, RELN, SPP1, VTN, TNR, TNXB, TNN, TNC, IBSP, 102391810 [COL6A], 102393741 [COL6A], 102396042 [LAMB2], 102398665 [LAMB2]) activates the complex of ITGA1 group (ITGA1, ITGA2, ITGA2B, ITGA3, ITGA4, ITGA5, ITGA6, ITGA7, ITGA8, ITGA9, ITGA10, ITGA11, ITGAV) + ITGB1 group (ITGB1, ITGB3, ITGB4, ITGB5, ITGB6, ITGB7, ITGB8, 102401695 [ITGB1]) + PTK2.
- TNF activates TNFRSF1A.
- FASLG activates FAS.
- FAS activates FADD.
- FADD activates CASP8.
- CASP8 activates CASP3.
- TRADD activates FADD.
- PTK2 activates PXN.
- PTEN inhibits Phosphatidylinositol-3,4,5-trisphosphate.
- Phosphatidylinositol-3,4,5-trisphosphate activates AKT3/AKT1/AKT2.
- AKT3/AKT1/AKT2 inhibits the complex of TSC1 + TSC2 and FOXO1.
- AKT3/AKT1/AKT2 inhibits BAD and GSK3B by phosphorylation.
- AKT3/AKT1/AKT2 activates IKBKG/CHUK/IKBKB and MDM2 by phosphorylation.
- AKT3/AKT1/AKT2 indirectly activates VEGFA.
- The complex of TSC1 + TSC2 inhibits RHEB.
- RHEB activates MTOR.
- MTOR activates RPS6KB1/RPS6KB2 by phosphorylation.
- MTOR inhibits EIF4EBP1 by phosphorylation.
- IKBKG/CHUK/IKBKB indirectly activates NFKB1/RELA.
- GSK3B inhibits CCND1 by phosphorylation.
- FOXO1 induces expression of CDKN1B and CDKN1A.
- CDKN1A inhibits the complex of CDK2 + CCNE1/CCNE2.
- The complex of CDK2 + CCNE1/CCNE2 activates RB1/RBL1/RBL2.
- RB1/RBL1/RBL2 dissociates from E2F1.
- E2F1 induces expression of CCNA2/CCNA1 and CCNE1/CCNE2.
- CDKN1B inhibits the complex of CDK4/CDK6 + CCND1/CCND2/CCND3 and the complex of CDK2 + CCNE1/CCNE2.
- The complex of CDK4/CDK6 + CCND1/CCND2/CCND3 activates RB1/RBL1/RBL2.
- MDM2 inhibits TP53.
- UBE3A inhibits the complex of TSC1 + TSC2 by phosphorylation.
- PPP2CB group (PPP2CB, PPP2CA, PPP2R1A, PPP2R1B, PPP2R2A, PPP2R2C, PPP2R2B, PPP2R3B, PPP2R3A, PPP2R3C, PPP2R5D, PPP2R5A, PPP2R5C, PPP2R5E, PPP2R5B, 102412546 [PPP2R1], 102412869 [PPP2R1], 102400472 [PPP2R2]) inhibits AKT3/AKT1/AKT2.
- UBE3A inhibits TP53.
- TP53 induces expression of CDKN1B and CDKN1A.
- PSMC1 activates RB1/RBL1/RBL2.
- PDGFRB activates PIK3CA group (PIK3CA, PIK3CB, PIK3CD, PIK3R2, PIK3R1, 102395384 [PIK3R1_2_3]) and GRB2.
- PIK3CA group activates Phosphatidylinositol-3,4,5-trisphosphate.
- GRB2 activates SOS1/SOS2.
- SOS1/SOS2 activates KRAS/NRAS/112587129 [HRAS].
- KRAS/NRAS/112587129 [HRAS] activates RAF1.
- RAF1 activates MAP2K1/MAP2K2 by phosphorylation.
- MAP2K1/MAP2K2 activates MAPK1/MAPK3 by phosphorylation.
- EGF activates EGFR.
- EGFR activates GRB2.
- EGFR induces expression of PTGS2.
- EGFR indirectly activates PIK3CA group.
- PTGS2 activates Prostaglandin E2.
- ATP6V1A group (ATP6V1A, ATP6V1B1, ATP6V1B2, ATP6V1C1, ATP6V1C2, ATP6V1D, ATP6V1E1, ATP6V1E2, ATP6V1F, ATP6V1G3, ATP6V1G2, ATP6V1G1, ATP6V1H, ATP6V0A2, TCIRG1, ATP6V0A4, ATP6V0A1, ATP6V0D2, ATP6V0D1, ATP6V0E1, ATP6V0E2, ATP6V0C, ATP6V0B, ATP6AP1, 102401571 [ATPeV1E], 102400266 [ATPeV0E]) inhibits EGFR.
- UBE3A inhibits NFX1.
- NFX1 represses expression of TERT.
- The complex of HDAC2/HDAC1 + CHD4 inhibits IRF1.
- IRF1 induces expression of 102402056 [IFNB] group.
- Prostaglandin E2 activates PTGER4.
- PTGER4 activates GNAS/112577614 [GNAS].
- GNAS/112577614 [GNAS] indirectly activates 3',5'-Cyclic AMP.
- 3',5'-Cyclic AMP activates PRKACA/PRKACB.
- PRKACA/PRKACB activates CREB1 group (CREB1, CREB3, CREB3L4, CREB3L3, CREB3L1, CREB3L2, CREB5).
- PRKACA/PRKACB inhibits BAX by phosphorylation.
- CREB1 group induces expression of PTGER4.
- 102393701 [IFNA] group (102393701 [IFNA], 102393818 [IFNA], 102402789 [IFNA], 102414434 [IFNA], 102415114 [IFNA], 102416204 [IFNA], 112577736 [IFNA], 112583541 [IFNA], 112583544 [IFNA], 112583545 [IFNA], 112583546 [IFNA], 112583548 [IFNA], 112583867 [IFNA], 112583876 [IFNA], 112583880 [IFNA], 102402056 [IFNB], 102402367 [IFNB], 102402697 [IFNB], 102408434 [IFNB], 112583883 [IFNB], 112583884 [IFNB], 112583885 [IFNB], 112583886 [IFNB], 123332785 [IFNB], 123465588 [IFNB], 123465589 [IFNB]) activates the complex of IFNAR1 + IFNAR2.
- The complex of IFNAR1 + IFNAR2 activates STAT2.
- The complex of IFNAR1 + IFNAR2 binds JAK1 and TYK2.
- STAT2 binds STAT1.
- STAT1 binds STAT2.
- IRF9 binds the complex of STAT1 + STAT2.
- The complex of STAT1 + STAT2 induces expression of EIF2AK2, OASL, MX2/MX1 and ISG15.
- JAG1 activates NOTCH1 group (NOTCH1, NOTCH2, NOTCH3, NOTCH4).
- RFNG/LFNG/MFNG inhibits NOTCH1 group.
- The complex of NFX1 + PSEN1 indirectly induces expression of NOTCH1 group.
- The complex of NOTCH1 group + RBPJ/RBPJL + MAML2/MAML3/MAML1 induces expression of HES1 group (HES1, HES2, HES7, HES6, HES4, HES5) and HEYL/HEY1/HEY2.

[Genes]
- AXIN2 (102388903): axin-2 [K04385]
- TERT (102388955): telomerase reverse transcriptase isoform X1 [K11126; EC 2.7.7.49]
- MAGI1 (102388975): membrane-associated guanylate kinase, WW and PDZ domain-containing protein 1 isoform X1 [K05631]
- CCNE1 (102389005): G1/S-specific cyclin-E1 isoform X1 [K06626]
- COL4A4 (102389047): collagen alpha-4(IV) chain isoform X2 [K06237]
- PTK2 (102389136): focal adhesion kinase 1 isoform X16 [K05725; EC 2.7.10.2]
- OASL (102389199): LOW QUALITY PROTEIN: 2'-5'-oligoadenylate synthase-like protein [K14608]
- ATP6V1G3 (102389329): V-type proton ATPase subunit G 3 [K02152]
- WNT8A (102389510): protein Wnt-8a [K00714]
- COL6A1 (102389816): collagen alpha-1(VI) chain precursor [K06238]
- HES1 (102389836): transcription factor HES-1 [K06054]
- TSC2 (102389973): tuberin isoform X10 [K07207]
- PATJ (102390184): InaD-like protein isoform X2 [K06092]
- ITGA3 (102390332): integrin alpha-3 isoform X1 [K06482]
- FZD7 (102390417): frizzled-7 [K02432]
- 102390435: BOLA class I histocompatibility antigen, alpha chain BL3-6 isoform X1 [K06751]
- DVL1 (102390581): segment polarity protein dishevelled homolog DVL-1 isoform X7 [K02353]
- PPP2R2A (102390645): serine/threonine-protein phosphatase 2A 55 kDa regulatory subunit B alpha isoform isoform X2 [K04354]
- CCNE2 (102390852): G1/S-specific cyclin-E2 [K06626]
- FZD10 (102390891): frizzled-10 [K02842]
- AKT3 (102391021): RAC-gamma serine/threonine-protein kinase isoform X4 [K04456; EC 2.7.11.1]
- COL9A1 (102391279): collagen alpha-1(IX) chain [K08131]
- ITGB3 (102391335): integrin beta-3 isoform X1 [K06493]
- LAMA4 (102391381): laminin subunit alpha-4 isoform X2 [K06241]
- NFX1 (102391587): transcriptional repressor NF-X1 isoform X1 [K12236]
- EIF2AK2 (102391649): interferon-induced, double-stranded RNA-activated protein kinase isoform X2 [K16195; EC 2.7.11.1]
- 102391810: LOW QUALITY PROTEIN: collagen alpha-4(VI) chain [K06238]
- COL1A1 (102391895): collagen alpha-1(I) chain isoform X2 [K06236]
- TNF (102392112): tumor necrosis factor isoform X1 [K03156]
- PPP2R2C (102392164): protein phosphatase 2, regulatory subunit B, gamma isoform X1 [K04354]
- PDGFRB (102392216): platelet-derived growth factor receptor beta isoform X1 [K05089; EC 2.7.10.1]
- TADA3 (102392264): transcriptional adapter 3 [K11315]
- PRKACA (102392366): cAMP-dependent protein kinase catalytic subunit alpha isoform X1 [K04345; EC 2.7.11.11]
- WNT2 (102392459): protein Wnt-2 [K00182]
- COL6A3 (102392465): collagen alpha-3(VI) chain isoform X9 [K06238]
- HES2 (102392577): transcription factor HES-2 isoform X2 [K09087]
- 102392615: H-2 class I histocompatibility antigen, Q10 alpha chain isoform X1 [K06751]
- SOS1 (102392913): son of sevenless homolog 1 isoform X3 [K03099]
- TNR (102392969): tenascin-R isoform X1 [K06252]
- KRAS (102392995): GTPase KRas isoform X2 [K07827]
- TCF7L2 (102393101): transcription factor 7-like 2 isoform X10 [K04491]
- CHAD (102393512): chondroadherin [K06248]
- HEYL (102393583): hairy/enhancer-of-split related with YRPW motif-like protein isoform X4 [K09091]
- FZD4 (102393665): frizzled-4 [K02354]
- 102393680: BOLA class I histocompatibility antigen, alpha chain BL3-7 [K06751]
- 102393701: interferon alpha [K05414]
- 102393741: collagen alpha-6(VI) chain isoform X2 [K06238]
- LAMC1 (102393766): laminin subunit gamma-1 [K05635]
- 102393818: interferon alpha [K05414]
- ITGA11 (102393886): integrin alpha-11 [K06587]
- TNXB (102393925): tenascin-X isoform X5 [K06252]
- PPP2R2B (102393986): serine/threonine-protein phosphatase 2A 55 kDa regulatory subunit B beta isoform isoform X6 [K04354]
- AXIN1 (102394098): axin-1 isoform X1 [K02157]
- ATP6V1G2 (102394169): V-type proton ATPase subunit G 2 isoform X1 [K02152]
- EP300 (102394197): histone acetyltransferase p300 isoform X4 [K04498; EC 2.3.1.48]
- TBPL2 (102394310): TATA box-binding protein-like 2 isoform X1 [K03120]
- IFNAR1 (102394317): interferon alpha/beta receptor 1 [K05130]
- 102394332: BOLA class I histocompatibility antigen, alpha chain BL3-6 [K06751]
- TLR3 (102394367): toll-like receptor 3 isoform X1 [K05401]
- COL6A5 (102394387): collagen alpha-5(VI) chain isoform X3 [K06238]
- PARD6B (102394392): partitioning defective 6 homolog beta [K06093]
- LAMC2 (102394621): laminin subunit gamma-2 [K06246]
- IKBKG (102394706): NF-kappa-B essential modulator isoform X6 [K07210]
- GRB2 (102394713): growth factor receptor-bound protein 2 [K04364]
- TNN (102394894): tenascin-N isoform X3 [K06252]
- RFNG (102394903): beta-1,3-N-acetylglucosaminyltransferase radical fringe isoform X2 [K05948; EC 2.4.1.222]
- IFNAR2 (102394946): interferon alpha/beta receptor 2 isoform X1 [K05131]
- 102394968: BOLA class I histocompatibility antigen, alpha chain BL3-7 isoform X1 [K06751]
- CREB3 (102395032): cyclic AMP-responsive element-binding protein 3 [K09048]
- ITGB6 (102395168): integrin beta-6 isoform X1 [K06589]
- 102395384: phosphoinositide-3-kinase regulatory subunit alpha/beta/delta [K02649]
- IRF9 (102395411): interferon regulatory factor 9 isoform X1 [K04693]
- TBP (102395512): TATA-box-binding protein [K03120]
- ITGA10 (102395549): integrin alpha-10 isoform X1 [K06586]
- PSEN1 (102395946): presenilin-1 isoform X4 [K04505; EC 3.4.23.-]
- LLGL2 (102396001): LLGL scribble cell polarity complex component 2 isoform X1 [K06094]
- 102396042: laminin, beta 2 [K06243]
- ITGB7 (102396110): integrin beta-7 isoform X2 [K06590]
- MAPK1 (102396206): mitogen-activated protein kinase 1 isoform X1 [K04371; EC 2.7.11.24]
- CTNNB1 (102396277): catenin beta-1 [K02105]
- ATP6V0A2 (102396288): V-type proton ATPase 116 kDa subunit a2 isoform X1 [K02154]
- HES7 (102396290): transcription factor HES-7 isoform X1 [K09087]
- VEGFA (102396324): vascular endothelial growth factor A [K05448]
- PPP2R1A (102396397): serine/threonine-protein phosphatase 2A 65 kDa regulatory subunit A alpha isoform [K03456]
- FOXO1 (102396402): forkhead box protein O1 [K07201]
- IRF3 (102396674): interferon regulatory factor 3 isoform X1 [K05411]
- DLG3 (102396743): disks large homolog 3 isoform X1 [K21098]
- THBS3 (102396797): thrombospondin-3 [K04659]
- MAP2K1 (102396842): dual specificity mitogen-activated protein kinase kinase 1 isoform X1 [K04368; EC 2.7.12.2]
- DLG1 (102396861): disks large homolog 1 isoform X6 [K12076]
- APC (102396874): adenomatous polyposis coli protein isoform X1 [K02085]
- PSMC1 (102396902): 26S proteasome regulatory subunit 4 [K03062]
- VWF (102397126): von Willebrand factor [K03900]
- COL6A2 (102397245): collagen alpha-2(VI) chain isoform X1 [K06238]
- JAG1 (102397271): protein jagged-1 isoform X1 [K06052]
- ATP6V1F (102397284): V-type proton ATPase subunit F [K02151]
- ATP6V1C1 (102397436): V-type proton ATPase subunit C 1 isoform X2 [K02148]
- PXN (102397491): paxillin isoform X2 [K05760]
- MAML2 (102397801): mastermind-like protein 2 isoform X2 [K06061]
- RELA (102397938): transcription factor P65 [K04735]
- AKT1 (102397969): RAC-alpha serine/threonine-protein kinase isoform X1 [K04456; EC 2.7.11.1]
- FADD (102397985): FAS-associated death domain protein [K02373]
- EGFR (102398103): epidermal growth factor receptor [K04361; EC 2.7.10.1]
- 102398125: BOLA class I histocompatibility antigen, alpha chain BL3-7 isoform X2 [K06751]
- TNFRSF1A (102398200): tumor necrosis factor receptor superfamily member 1A [K03158]
- FZD3 (102398294): frizzled-3 isoform X1 [K02329]
- CREB3L4 (102398301): cyclic AMP-responsive element-binding protein 3-like protein 4 isoform X2 [K09048]
- LAMA1 (102398304): laminin subunit alpha-1 [K05637]
- CDK2 (102398457): cyclin-dependent kinase 2 isoform X1 [K02206; EC 2.7.11.22]
- PPP2CB (102398465): serine/threonine-protein phosphatase 2A catalytic subunit beta isoform [K04382; EC 3.1.3.16]
- PPP2R5D (102398540): serine/threonine-protein phosphatase 2A 56 kDa regulatory subunit delta isoform isoform X2 [K11584]
- IRF1 (102398631): interferon regulatory factor 1 isoform X2 [K09444]
- IKBKE (102398659): inhibitor of nuclear factor kappa-B kinase subunit epsilon isoform X4 [K07211; EC 2.7.11.10]
- 102398665: laminin, beta 2 [K06243]
- ITGB5 (102398687): integrin beta-5 [K06588]
- CCNA2 (102398715): cyclin-A2 [K06627]
- AKT2 (102398761): RAC-beta serine/threonine-protein kinase [K04456; EC 2.7.11.1]
- THBS4 (102398782): thrombospondin-4 [K04659]
- IKBKB (102398886): inhibitor of nuclear factor kappa-B kinase subunit beta isoform X1 [K07209; EC 2.7.11.10]
- ATP6AP1 (102398941): V-type proton ATPase subunit S1 [K03662]
- MX2 (102399001): interferon-induced GTP-binding protein Mx2 isoform X1 [K14754]
- FZD9 (102399120): frizzled-9 [K02842]
- WNT7A (102399122): protein Wnt-7a [K00572]
- PPP2R3B (102399159): serine/threonine-protein phosphatase 2A regulatory subunit B'' subunit beta [K11583]
- ATM (102399207): serine-protein kinase ATM isoform X2 [K04728; EC 2.7.11.1]
- COL4A5 (102399306): collagen alpha-5(IV) chain isoform X5 [K06237]
- NRAS (102399487): GTPase NRas isoform X2 [K07828]
- HES5 (102399494): transcription factor HES-5 [K06055]
- PPP2R3A (102399525): serine/threonine-protein phosphatase 2A regulatory subunit B'' subunit alpha isoform X1 [K11583]
- CHUK (102399613): inhibitor of nuclear factor kappa-B kinase subunit alpha isoform X3 [K04467; EC 2.7.11.10]
- MX1 (102399772): interferon-induced GTP-binding protein Mx1 isoform X1 [K14754]
- ITGB4 (102400042): integrin beta-4 isoform X1 [K06525]
- BAX (102400076): apoptosis regulator BAX isoform X1 [K02159]
- PARD3 (102400131): partitioning defective 3 homolog isoform X22 [K04237]
- RB1 (102400134): retinoblastoma-associated protein [K06618]
- 102400266: V-type H+-transporting ATPase subunit e [K02153]
- FZD5 (102400404): frizzled-5 [K02375]
- 102400472: LOW QUALITY PROTEIN: serine\/threonine-protein phosphatase 2A 55 kDa regulatory subunit B beta isoform-like [K04354]
- PIK3CA (102400519): phosphatidylinositol 4,5-bisphosphate 3-kinase catalytic subunit alpha isoform [K00922; EC 2.7.1.153]
- DVL3 (102400530): segment polarity protein dishevelled homolog DVL-3 isoform X3 [K02353]
- NOTCH4 (102400757): neurogenic locus notch homolog protein 4 isoform X3 [K20996]
- COL9A2 (102400772): collagen alpha-2(IX) chain isoform X2 [K08131]
- CREB3L3 (102400784): cyclic AMP-responsive element-binding protein 3-like protein 3 isoform X1 [K09048]
- HDAC2 (102400806): histone deacetylase 2 [K06067; EC 3.5.1.98]
- CREB5 (102400864): cyclic AMP-responsive element-binding protein 5 isoform X4 [K09047]
- GSK3B (102401080): glycogen synthase kinase-3 beta isoform X2 [K03083; EC 2.7.11.26]
- ITGA2B (102401103): integrin alpha-IIb isoform X1 [K06476]
- THBS1 (102401160): thrombospondin-1 isoform X2 [K16857]
- ITGA9 (102401176): integrin alpha-9 isoform X1 [K06585]
- ITGB1 (102401423): integrin beta-1 isoform X1 [K05719]
- UBE3A (102401427): ubiquitin-protein ligase E3A isoform X1 [K10587; EC 2.3.2.26]
- MDM2 (102401535): E3 ubiquitin-protein ligase Mdm2 isoform X2 [K06643; EC 2.3.2.27]
- 102401571: V-type H+-transporting ATPase subunit E [K02150]
- WNT7B (102401643): protein Wnt-7b [K00572]
- ATP6V1E1 (102401682): V-type proton ATPase subunit E 1 isoform X1 [K02150]
- 102401695: LOW QUALITY PROTEIN: integrin beta-1-like [K05719]
- TSC1 (102401735): hamartin isoform X2 [K07206]
- MAP2K2 (102401744): dual specificity mitogen-activated protein kinase kinase 2 isoform X1 [K04369; EC 2.7.12.2]
- ISG15 (102401758): ubiquitin-like protein ISG15 [K12159]
- WNT2B (102401777): protein Wnt-2b isoform X1 [K00182]
- PARD6A (102401779): partitioning defective 6 homolog alpha isoform X1 [K06093]
- CREB1 (102401906): cyclic AMP-responsive element-binding protein 1 isoform X1 [K05870]
- 102402056: interferon beta [K05415]
- TP53 (102402069): cellular tumor antigen p53 isoform X1 [K04451]
- IBSP (102402073): integrin binding sialoprotein [K06253]
- COMP (102402152): cartilage oligomeric matrix protein [K04659]
- TYK2 (102402213): non-receptor tyrosine-protein kinase TYK2 isoform X1 [K11219; EC 2.7.10.2]
- TRAF3 (102402262): TNF receptor-associated factor 3 isoform X2 [K03174]
- 102402367: interferon beta [K05415]
- 102402481: BOLA class I histocompatibility antigen, alpha chain BL3-7 isoform X1 [K06751]
- 102402697: interferon beta [K05415]
- 102402789: interferon alpha [K05414]
- RPS6KB1 (102402840): ribosomal protein S6 kinase beta-1 isoform X4 [K04688; EC 2.7.11.1]
- TICAM1 (102402850): TIR domain-containing adapter molecule 1 [K05842]
- ATP6V1B1 (102402950): V-type proton ATPase subunit B, kidney isoform isoform X1 [K02147]
- SPP1 (102403043): osteopontin [K06250]
- SCRIB (102403055): protein scribble homolog isoform X3 [K16175]
- CDKN1A (102403077): cyclin-dependent kinase inhibitor 1 [K06625]
- CSNK1A1 (102403156): casein kinase I isoform X4 [K08957; EC 2.7.11.1]
- PRKCZ (102403175): protein kinase C zeta type isoform X1 [K18952; EC 2.7.11.13]
- COL4A2 (102403266): collagen alpha-2(IV) chain [K06237]
- MAPK3 (102403296): mitogen-activated protein kinase 3 [K04371; EC 2.7.11.24]
- FZD6 (102403371): frizzled-6 isoform X1 [K02376]
- CDC42 (102403472): cell division control protein 42 homolog isoform X1 [K04393]
- TCIRG1 (102403479): V-type proton ATPase 116 kDa subunit a3 isoform X1 [K02154]
- TBK1 (102403644): serine/threonine-protein kinase TBK1 isoform X1 [K05410; EC 2.7.11.10]
- COL2A1 (102403678): collagen alpha-1(II) chain isoform X2 [K19719]
- WNT5A (102403744): protein Wnt-5a isoform X1 [K00444]
- WNT1 (102403747): proto-oncogene Wnt-1 [K03209]
- CREBBP (102403750): CREB-binding protein isoform X1 [K04498; EC 2.3.1.48]
- NFKB1 (102403930): nuclear factor NF-kappa-B p105 subunit isoform X2 [K02580]
- BAK1 (102403948): bcl-2 homologous antagonist/killer [K14021]
- WNT10B (102404088): protein Wnt-10b [K01357]
- PIK3CB (102404165): phosphatidylinositol 4,5-bisphosphate 3-kinase catalytic subunit beta isoform isoform X1 [K00922; EC 2.7.1.153]
- FZD8 (102404306): frizzled-8 [K02375]
- WNT16 (102404380): protein Wnt-16 [K01558]
- LAMA3 (102404504): laminin subunit alpha-3 isoform X1 [K06240]
- PIK3R2 (102404517): phosphatidylinositol 3-kinase regulatory subunit beta isoform X1 [K02649]
- FASLG (102404535): tumor necrosis factor ligand superfamily member 6 isoform X1 [K04389]
- ITGA5 (102404538): integrin alpha-5 [K06484]
- PIK3CD (102404610): phosphatidylinositol 4,5-bisphosphate 3-kinase catalytic subunit delta isoform isoform X1 [K00922; EC 2.7.1.153]
- ATP6V0D2 (102405239): V-type proton ATPase subunit d 2 isoform X1 [K02146]
- JAK1 (102405285): tyrosine-protein kinase JAK1 [K11217; EC 2.7.10.2]
- PTEN (102405361): phosphatidylinositol 3,4,5-trisphosphate 3-phosphatase and dual-specificity protein phosphatase PTEN [K01110; EC 3.1.3.16, 3.1.3.48, 3.1.3.67]
- ITGA4 (102405463): integrin alpha-4 isoform X3 [K06483]
- ATP6V1E2 (102405483): V-type proton ATPase subunit E 2 [K02150]
- WNT4 (102405649): protein Wnt-4 isoform X1 [K00408]
- VTN (102405652): vitronectin [K06251]
- COL4A1 (102405654): collagen alpha-1(IV) chain [K06237]
- PTGER4 (102405821): prostaglandin E2 receptor EP4 subtype [K04261]
- CREB3L1 (102406078): cyclic AMP-responsive element-binding protein 3-like protein 1 isoform X1 [K09048]
- CDKN1B (102406138): cyclin-dependent kinase inhibitor 1B [K06624]
- ITGA7 (102406242): integrin alpha-7 isoform X6 [K06583]
- ITGAV (102406315): integrin alpha-V isoform X2 [K06487]
- PPP2R5A (102406434): serine/threonine-protein phosphatase 2A 56 kDa regulatory subunit alpha isoform [K11584]
- HES6 (102406522): transcription cofactor HES-6 isoform X2 [K09087]
- WNT10A (102406713): protein Wnt-10a [K01357]
- 102406719: LOW QUALITY PROTEIN: BOLA class I histocompatibility antigen, alpha chain BL3-7-like [K06751]
- WNT6 (102407032): protein Wnt-6 [K00445]
- HDAC1 (102407100): histone deacetylase 1 isoform X1 [K06067; EC 3.5.1.98]
- TBPL1 (102407125): TATA box-binding protein-like 1 [K03120]
- ATP6V0D1 (102407192): V-type proton ATPase subunit d 1 isoform X2 [K02146]
- CDK6 (102407325): cyclin-dependent kinase 6 isoform X2 [K02091; EC 2.7.11.22]
- THBS2 (102407341): thrombospondin-2 isoform X1 [K04659]
- RBL1 (102407397): retinoblastoma-like protein 1 isoform X1 [K04681]
- PARD6G (102407423): partitioning defective 6 homolog gamma [K06093]
- DVL2 (102407432): segment polarity protein dishevelled homolog DVL-2 isoform X1 [K02353]
- PPP2CA (102407460): serine/threonine-protein phosphatase 2A catalytic subunit alpha isoform [K04382; EC 3.1.3.16]
- LAMB3 (102407847): laminin subunit beta-3 isoform X1 [K06244]
- MTOR (102407977): serine/threonine-protein kinase mTOR [K07203; EC 2.7.11.1]
- CCNA1 (102408087): cyclin-A1 [K06627]
- MAML3 (102408189): mastermind-like protein 3 isoform X2 [K06061]
- ATP6V0A4 (102408292): V-type proton ATPase 116 kDa subunit a isoform X2 [K02154]
- ATP6V0B (102408343): V-type proton ATPase 21 kDa proteolipid subunit isoform X1 [K03661]
- 102408434: interferon beta [K05415]
- GNAS (102408597): guanine nucleotide-binding protein G(s) subunit alpha isoforms XLas isoform X1 [K04632]
- FAS (102408756): tumor necrosis factor receptor superfamily member 6 [K04390]
- 102408938: TATA-box-binding protein-like isoform X2 [K03120]
- ATP6V0C (102408971): V-type proton ATPase 16 kDa proteolipid subunit [K02155]
- TCF7 (102408996): transcription factor 7 isoform X2 [K02620]
- DLG2 (102409056): disks large homolog 2 isoform X1 [K12075]
- WNT11 (102409223): protein Wnt-11 isoform X1 [K01384]
- PPP2R1B (102409320): serine/threonine-protein phosphatase 2A 65 kDa regulatory subunit A beta isoform isoform X2 [K03456]
- LLGL1 (102409446): lethal(2) giant larvae protein homolog 1 isoform X1 [K06094]
- ATP6V1B2 (102409602): V-type proton ATPase subunit B, brain isoform [K02147]
- TUBG2 (102409608): tubulin gamma-2 chain isoform X1 [K10389]
- HEY1 (102409730): hairy/enhancer-of-split related with YRPW motif protein 1 isoform X1 [K09091]
- 102409942: tubulin gamma-1 chain [K10389]
- ATP6V1D (102409973): V-type proton ATPase subunit D [K02149]
- LAMC3 (102409995): laminin subunit gamma-3 isoform X1 [K06247]
- CCND2 (102410004): G1/S-specific cyclin-D2 [K10151]
- LFNG (102410037): beta-1,3-N-acetylglucosaminyltransferase lunatic fringe [K05948; EC 2.4.1.222]
- TCF7L1 (102410081): transcription factor 7-like 1 isoform X2 [K04490]
- PALS1 (102410423): protein PALS1 isoform X1 [K06091]
- WNT3A (102410425): protein Wnt-3a isoform X1 [K00312]
- NOTCH2 (102410459): neurogenic locus notch homolog protein 2 isoform X3 [K20994]
- FN1 (102410593): fibronectin isoform X12 [K05717]
- ATP6V1A (102410690): V-type proton ATPase catalytic subunit A [K02145; EC 7.1.2.2]
- COL4A6 (102410702): collagen alpha-6(IV) chain isoform X1 [K06237]
- RHEB (102410817): GTP-binding protein Rheb isoform X3 [K07208]
- 102410916: BOLA class I histocompatibility antigen, alpha chain BL3-7 isoform X3 [K06751]
- WNT9A (102410973): protein Wnt-9a [K01064]
- CCND1 (102411133): G1/S-specific cyclin-D1 [K04503]
- UBR4 (102411218): E3 ubiquitin-protein ligase UBR4 isoform X1 [K10691; EC 2.3.2.27]
- NHERF1 (102411313): Na(+)/H(+) exchange regulatory cofactor NHE-RF1 [K13365]
- ITGA1 (102411404): integrin alpha-1 [K06480]
- ITGB8 (102411455): integrin beta-8 isoform X1 [K06591]
- PPP2R5C (102411610): serine/threonine-protein phosphatase 2A 56 kDa regulatory subunit gamma isoform isoform X22 [K11584]
- ATP6V0E1 (102411839): V-type proton ATPase subunit e 1 [K02153]
- ATR (102411932): serine/threonine-protein kinase ATR isoform X1 [K06640; EC 2.7.11.1]
- CRB3 (102411976): protein crumbs homolog 3 isoform X1 [K06090]
- RELN (102412024): reelin [K06249; EC 3.4.21.-]
- ITGA2 (102412068): integrin alpha-2 [K06481]
- CCND3 (102412107): G1/S-specific cyclin-D3 isoform X1 [K10152]
- 102412126: BOLA class I histocompatibility antigen, alpha chain BL3-7-like [K06751]
- NOTCH3 (102412196): neurogenic locus notch homolog protein 3 isoform X1 [K20995]
- ATP6V1G1 (102412274): V-type proton ATPase subunit G 1 [K02152]
- PPP2R5E (102412395): serine/threonine-protein phosphatase 2A 56 kDa regulatory subunit epsilon isoform isoform X1 [K11584]
- LAMB4 (102412416): LOW QUALITY PROTEIN: laminin subunit beta-4 [K06245]
- 102412546: serine\/threonine-protein phosphatase 2A 65 kDa regulatory subunit A alpha isoform [K03456]
- PRKCI (102412595): protein kinase C iota type isoform X1 [K06069; EC 2.7.11.13]
- LAMB1 (102412743): laminin subunit beta-1 [K05636]
- 102412769: BOLA class I histocompatibility antigen, alpha chain BL3-7 isoform X3 [K06751]
- CDK4 (102412787): cyclin-dependent kinase 4 [K02089; EC 2.7.11.22]
- SOS2 (102412823): son of sevenless homolog 2 [K03099]
- 102412869: serine\/threonine-protein phosphatase 2A 65 kDa regulatory subunit A alpha isoform [K03456]
- RAF1 (102412922): RAF proto-oncogene serine/threonine-protein kinase isoform X1 [K04366; EC 2.7.11.1]
- CASP8 (102412929): caspase-8 [K04398; EC 3.4.22.61]
- APC2 (102413003): adenomatous polyposis coli protein 2 isoform X2 [K02085]
- ATP6V1C2 (102413011): V-type proton ATPase subunit C 2 isoform X4 [K02148]
- ATP6V1H (102413133): V-type proton ATPase subunit H isoform X1 [K02144]
- WNT3 (102413171): proto-oncogene Wnt-3 isoform X1 [K00312]
- WNT8B (102413228): protein Wnt-8b [K00714]
- ATP6V0A1 (102413360): V-type proton ATPase 116 kDa subunit a1 isoform X7 [K02154]
- PRKACB (102413383): cAMP-dependent protein kinase catalytic subunit beta isoform X4 [K04345; EC 2.7.11.11]
- RPS6KB2 (102413442): ribosomal protein S6 kinase beta-2 [K04688; EC 2.7.11.1]
- 102413518: crumbs 3 [K06090]
- LAMA2 (102413540): laminin subunit alpha-2 isoform X2 [K05637]
- WNT9B (102413713): protein Wnt-9b [K01064]
- 102413969: LOW QUALITY PROTEIN: BOLA class I histocompatibility antigen, alpha chain BL3-7 [K06751]
- BAD (102414298): bcl2-associated agonist of cell death [K02158]
- STAT2 (102414314): signal transducer and activator of transcription 2 isoform X2 [K11221]
- PPP2R5B (102414330): serine/threonine-protein phosphatase 2A 56 kDa regulatory subunit beta isoform isoform X1 [K11584]
- MAML1 (102414338): mastermind-like protein 1 isoform X1 [K06061]
- COL1A2 (102414428): collagen alpha-2(I) chain isoform X1 [K06236]
- 102414434: interferon alpha [K05414]
- BCAP31 (102414483): B-cell receptor-associated protein 31 [K14009]
- PPP2R3C (102414603): serine/threonine-protein phosphatase 2A regulatory subunit B'' subunit gamma isoform X1 [K11583]
- TNC (102414658): tenascin isoform X11 [K06252]
- FZD1 (102414897): frizzled-1 [K02432]
- WNT5B (102414969): protein Wnt-5b [K00444]
- PIK3R1 (102415109): phosphatidylinositol 3-kinase regulatory subunit alpha isoform X1 [K02649]
- 102415114: interferon alpha [K05414]
- NOTCH1 (102415149): neurogenic locus notch homolog protein 1 isoform X1 [K02599]
- STAT1 (102415500): signal transducer and activator of transcription 1-alpha/beta isoform X2 [K11220]
- MFNG (102415597): beta-1,3-N-acetylglucosaminyltransferase manic fringe isoform X1 [K05948; EC 2.4.1.222]
- ITGA8 (102415655): integrin alpha-8 isoform X1 [K06584]
- LAMA5 (102415747): laminin subunit alpha-5 isoform X1 [K06240]
- CASP3 (102415768): caspase-3 [K02187; EC 3.4.22.56]
- PKM (102415788): pyruvate kinase PKM isoform X1 [K00873; EC 2.7.1.40]
- ITGA6 (102415854): integrin alpha-6 isoform X1 [K06485]
- RBPJ (102415975): recombining binding protein suppressor of hairless isoform X2 [K06053]
- RBL2 (102416097): retinoblastoma-like protein 2 isoform X1 [K16332]
- HEY2 (102416146): hairy/enhancer-of-split related with YRPW motif protein 2 [K09091]
- TRADD (102416185): tumor necrosis factor receptor type 1-associated DEATH domain protein [K03171]
- 102416204: interferon alpha [K05414]
- COL4A3 (102416276): collagen alpha-3(IV) chain isoform X1 [K06237]
- EGF (102416325): LOW QUALITY PROTEIN: pro-epidermal growth factor [K04357]
- ATP6V0E2 (102416513): V-type proton ATPase subunit e 2 [K02153]
- PTGS2 (102416528): prostaglandin G/H synthase 2 [K11987; EC 1.14.99.1]
- CREB3L2 (102416630): cyclic AMP-responsive element-binding protein 3-like protein 2 [K09048]
- 112577614: neuroendocrine secretory protein 55 [K04632]
- 112577736: interferon alpha [K05414]
- EIF4EBP1 (112582961): eukaryotic translation initiation factor 4E-binding protein 1 [K07205]
- 112583541: interferon alpha [K05414]
- 112583544: interferon alpha [K05414]
- 112583545: interferon alpha [K05414]
- 112583546: interferon alpha [K05414]
- 112583548: interferon alpha [K05414]
- 112583867: interferon alpha [K05414]
- 112583876: interferon alpha [K05414]
- 112583880: interferon alpha [K05414]
- 112583883: interferon beta [K05415]
- 112583884: interferon beta [K05415]
- 112583885: interferon beta [K05415]
- 112583886: interferon beta [K05415]
- 112587129: GTPase HRas-like [K02833]
- 123331721: casein kinase I [K08957; EC 2.7.11.1]
- FZD2 (123332452): frizzled-2 [K02235]
- 123332785: interferon beta [K05415]
- RBPJL (123464875): recombining binding protein suppressor of hairless-like protein [K06053]
- E2F1 (123464883): transcription factor E2F1 [K17454]
- COL9A3 (123464893): collagen alpha-3(IX) chain isoform X1 [K08131]
- 123465588: interferon beta [K05415]
- 123465589: interferon beta [K05415]
- CHD4 (123465664): chromodomain-helicase-DNA-binding protein 4 isoform X6 [K11643; EC 5.6.2.-]
- HES4 (123465789): transcription factor HES-4 isoform X2 [K09089]

[Compounds on the reference map, across all species]
3',5'-Cyclic AMP; Prostaglandin E2; Phosphatidylinositol-3,4,5-trisphosphate

Name of this pathway: Human papillomavirus infection - Bubalus bubalis (water buffalo)
KEGG pathway bbub05165
Class: Human Diseases > Infectious disease: viral

Human papillomavirus (HPV) is a non-enveloped, double-stranded DNA virus. HPV infect mucoal and cutaneous epithelium resulting in several types of pathologies, most notably, cervical cancer. All types of HPV share a common genomic structure and encode eight proteins: E1, E2, E4, E5, E6, and E7 (early) and L1 and L2 (late). It has been demonstrated that E1 and E2 are involved in viral transcription and replication. The functions of the E4 protein is not yet fully understood. E5, E6, and E7 act as oncoproteins. E5 inhibits the V-ATPase, prolonging EGFR signaling and thereby promoting cell proliferation. The expression of E6 and E7 not only inhibits the tumor suppressors p53 and Rb, but also alters additional signalling pathways. Among these pathways, PI3K/Akt signalling cascade plays a very important role in HPV-induced carcinogenesis. The L1 and L2 proteins form icosahedral capsids for progeny virion generation.

[Related pathways]
- NF-kappa B signaling pathway; Cell cycle; p53 signaling pathway; mTOR signaling pathway; PI3K-Akt signaling pathway; Apoptosis; Wnt signaling pathway; Notch signaling pathway; Focal adhesion; Adherens junction; Tight junction; Antigen processing and presentation; Toll-like receptor signaling pathway; JAK-STAT signaling pathway
